CDP-diacylglycerol biosynthesis in Alteromonas aestuariivivens

Class: Phospholipid metabolism. Proteins placed by automatic annotation (unreviewed entries).

Sub-pathway: CDP-diacylglycerol from sn-glycerol 3-phosphate
Step 1 of 3: glycerol-3-phosphate 1-O-acyltransferase (EC 2.3.1.15). Genes: plsB (DXV75_12200, A0A3D8M5M3)
  sn-glycerol 3-phosphate + an acyl-CoA = a 1-acyl-sn-glycero-3-phosphate + CoA [RHEA:15325]
Step 2 of 3: 1-acylglycerol-3-phosphate O-acyltransferase (EC 2.3.1.51). Genes: DXV75_00340 (A0A3D8MDY1)
  a 1-acyl-sn-glycero-3-phosphate + an acyl-CoA = a 1,2-diacyl-sn-glycero-3-phosphate + CoA [RHEA:19709]
Step 3 of 3: phosphatidate cytidylyltransferase (EC 2.7.7.41). Genes: DXV75_14400 (A0A3D8M3T8)
  a 1,2-diacyl-sn-glycero-3-phosphate + CTP + H(+) = a CDP-1,2-diacyl-sn-glycerol + diphosphate [RHEA:16229]
